lipoate biosynthesis and incorporation I

Organism: Nelumbo nucifera
Source: SacredlotusCyc enzyme list, placed on PMN pathways by enzyme name (computationally predicted pathway/genome database)

Reaction steps:
1. an octanoyl-[acp] + a [lipoyl-carrier protein]-L-lysine => a [lipoyl-carrier protein] N6-octanoyl-L-lysine + a soluble [acyl-carrier protein] + H+ (EC 2.3.1.181; RXN0-947)
   enzyme: octanoyl transferase, encoded by LOC104588822, LOC104608106
2. 2 S-adenosyl-L-methionine + a [lipoyl-carrier protein] N6-octanoyl-L-lysine + an [Fe-S] cluster scaffold protein carrying a [4Fe-4S]+2 cluster + 6 H+ + 2 reduced ferredoxin [iron-sulfur] cluster => a [lipoyl-carrier protein]-N6-[(R)-dihydrolipoyl]-L-lysine + 2 5'-deoxyadenosine + 2 L-methionine + an [Fe-S] cluster scaffold protein + 2 S2- + 4 Fe2+ + 2 oxidized ferredoxin [iron-sulfur] cluster (EC 2.8.1.8; RXN0-949)
   enzyme: lipoyl synthase, encoded by LOC104599201, LOC104612573

Genes (4): LOC104588822, LOC104608106, LOC104599201, LOC104612573

Identifier: PWY0-501
Pathway class: Lipoate Biosynthesis and Salvage
Linked pathways: an octanoyl-[acp] -> palmitate biosynthesis II (bacteria and plants); an octanoyl-[acp] -> palmitate biosynthesis II (bacteria and plants)
Evidence in the reference record: experimental

Summary (from the reference record of this pathway):
In Arabidopsis, elements of the pathway for lipoate biosynthesis appear to be present in both chloroplasts and mitochondria [PMID 12062419]. Lipoate synthase is found in both of these organelles [PMID 9808738, 12062419]. There is also evidence that octanoyl-ACP is produced in spinach [PMID 1988450] and pea [PMID 10671542].
